Pathway: Biotin metabolism - Paracoccus suum
KEGG pathway pars00780
Organism: Paracoccus suum (Prokaryotes > Bacteria > Alphaproteobacteria > Paracoccus)
Derived from the reference map by orthology, which does not show that the pathway is active here.
Only part of this genome's gene assignments is listed here.
Class: Metabolism > Metabolism of cofactors and vitamins

Biotin (vitamin H or vitamin B7) is the essential cofactor of biotin-dependent carboxylases, such as pyruvate carboxylase and acetyl-CoA carboxylase. Mammals cannot synthesize biotin, while in bacteria, fungi, and plants it is synthesized from pimelate thioester through different pathways. In E. coli and many organisms, pimelate thioester is derived from malonyl-ACP. The pathway starts with the methylation to malonyl-ACP methyl ester, followed by the fatty acid chain elongation cycle to form pimeloyl-ACP methyl ester, which is then demethylated to form pimeloyl-ACP. Pimeloyl-ACP is converted to biotin through the final four steps in the biotin bicyclic ring assembly, which are conserved among biotin-producing organisms. In B. subtilis, biotin is derived from pimeloyl-ACP formed by oxidative cleavage of long-chain acyl-ACPs. Some bacteria synthesize biotin from pimeloyl-CoA derived from pimelate. Biotin is covalently attached to biotin-dependent carboxylase by biotin protein ligase, also known as holocarboxylase synthase in mammals, to form an active holocarboxylase. After degradation of the biotinylated carboxylase into biocytin, it is further degraded by biotinidase to release free biotin, which is recycled in holocarboxylase synthesis. Biotin is catabolized by beta-oxidation of the valeric acid side chain or oxidation of sulfur in the heterocyclic ring.

Biotin biosynthesis, pimeloyl-ACP/CoA => biotin (module M00123, complete in this genome)
Step 1: Pimeloyl-[acyl-carrier protein] => 8-Amino-7-oxononanoate. Pimeloyl-[acyl-carrier protein] + L-Alanine <=> 8-Amino-7-oxononanoate + Acyl-carrier protein + CO2 (R10124, EC 2.3.1.47). Catalysed by 8-amino-7-oxononanoate synthase: DRW48_04215.
Step 2: New starting compound: Pimeloyl-CoA => 8-Amino-7-oxononanoate. Pimeloyl-CoA + L-Alanine <=> 8-Amino-7-oxononanoate + CoA + CO2 (R03210, EC 2.3.1.47). Catalysed by 8-amino-7-oxononanoate synthase: DRW48_04215.
Step 3: 8-Amino-7-oxononanoate => 7,8-Diaminononanoate. S-Adenosyl-L-methionine + 8-Amino-7-oxononanoate <=> S-Adenosyl-4-methylthio-2-oxobutanoate + 7,8-Diaminononanoate (R03231, EC 2.6.1.62). Catalysed by adenosylmethionine---8-amino-7-oxononanoate aminotransferase: DRW48_04225.
Step 4: 7,8-Diaminononanoate => Dethiobiotin. ATP + 7,8-Diaminononanoate + CO2 <=> ADP + Orthophosphate + Dethiobiotin (R03182, EC 6.3.3.3). Catalysed by dethiobiotin synthetase: bioD (DRW48_04220).
Step 5: Dethiobiotin => Biotin. Dethiobiotin + Sulfur donor + 2 S-Adenosyl-L-methionine + 2 e- + 2 H+ <=> Biotin + 2 L-Methionine + 2 5'-Deoxyadenosine (R01078, EC 2.8.1.6). Catalysed by biotin synthase: bioB (DRW48_04210).

Pimeloyl-ACP biosynthesis, BioC-BioH pathway, malonyl-ACP => pimeloyl-ACP (module M00572, partly present)
Step 1: Malonyl-[acyl-carrier protein] => Malonyl-[acp] methyl ester. Reaction R09543.
Step 2: Malonyl-[acp] methyl ester => 3-Ketoglutaryl-[acp] methyl ester. Malonyl-[acp] methyl ester + Malonyl-[acyl-carrier protein] <=> 3-Ketoglutaryl-[acp] methyl ester + CO2 + Acyl-carrier protein (R10115, EC 2.3.1.179, 2.3.1.41). Catalysed by 3-oxoacyl-[acyl-carrier-protein] synthase I: DRW48_15565; 3-oxoacyl-[acyl-carrier-protein] synthase II: fabF (DRW48_15135).
Step 3: 3-Ketoglutaryl-[acp] methyl ester => 3-Hydroxyglutaryl-[acp] methyl ester. 3-Ketoglutaryl-[acp] methyl ester + NADPH + H+ <=> 3-Hydroxyglutaryl-[acp] methyl ester + NADP+ (R10116, EC 1.1.1.100). Catalysed by 3-oxoacyl-[acyl-carrier protein] reductase: DRW48_03305, DRW48_04650, DRW48_11170, DRW48_11280, DRW48_13985, fabG (DRW48_15145).
Step 4: 3-Hydroxyglutaryl-[acp] methyl ester => Enoylglutaryl-[acp] methyl ester. 3-Hydroxyglutaryl-[acp] methyl ester <=> Enoylglutaryl-[acp] methyl ester + H2O (R10117, EC 4.2.1.59). Catalysed by 3-hydroxyacyl-[acyl-carrier-protein] dehydratase: fabZ (DRW48_10720).
Step 5: Enoylglutaryl-[acp] methyl ester => Glutaryl-[acp] methyl ester. Enoylglutaryl-[acp] methyl ester + NADPH + H+ <=> Glutaryl-[acp] methyl ester + NADP+ (R10118, EC 1.3.1.10). Catalysed by enoyl-[acyl-carrier protein] reductase I: DRW48_09235, DRW48_15570.
Step 6: Glutaryl-[acp] methyl ester => 3-Ketopimeloyl-[acp] methyl ester. Glutaryl-[acp] methyl ester + Malonyl-[acyl-carrier protein] <=> 3-Ketopimeloyl-[acp] methyl ester + CO2 + Acyl-carrier protein (R10119, EC 2.3.1.179, 2.3.1.41). Catalysed by 3-oxoacyl-[acyl-carrier-protein] synthase I: DRW48_15565; 3-oxoacyl-[acyl-carrier-protein] synthase II: fabF.
Step 7: 3-Ketopimeloyl-[acp] methyl ester => 3-Hydroxypimeloyl-[acp] methyl ester. 3-Ketopimeloyl-[acp] methyl ester + NADPH + H+ <=> 3-Hydroxypimeloyl-[acp] methyl ester + NADP+ (R10120, EC 1.1.1.100). Catalysed by 3-oxoacyl-[acyl-carrier protein] reductase: DRW48_03305, DRW48_04650, DRW48_11170, DRW48_11280, DRW48_13985, fabG.
Step 8: 3-Hydroxypimeloyl-[acp] methyl ester => Enoylpimeloyl-[acp] methyl ester. 3-Hydroxypimeloyl-[acp] methyl ester <=> Enoylpimeloyl-[acp] methyl ester + H2O (R10121, EC 4.2.1.59). Catalysed by 3-hydroxyacyl-[acyl-carrier-protein] dehydratase: fabZ.
Step 9: Enoylpimeloyl-[acp] methyl ester => Pimeloyl-[acyl-carrier protein] methyl ester. Enoylpimeloyl-[acp] methyl ester + NADPH + H+ <=> Pimeloyl-[acyl-carrier protein] methyl ester + NADP+ (R10122, EC 1.3.1.10). Catalysed by enoyl-[acyl-carrier protein] reductase I: DRW48_09235, DRW48_15570.
Step 10: Pimeloyl-[acyl-carrier protein] methyl ester => Pimeloyl-[acyl-carrier protein]. Reaction R09725.

Further reactions
* 8-Amino-7-(carboxyamino)nonanoate => Dethiobiotin. 8-Amino-7-(carboxyamino)nonanoate + ATP <=> Dethiobiotin + ADP + Orthophosphate (R12934, EC 6.3.3.3). Catalysed by dethiobiotin synthetase: bioD.
* Biotin => Biotinyl-5'-AMP. ATP + Biotin <=> Diphosphate + Biotinyl-5'-AMP (R01074, EC 6.3.4.15). Catalysed by BirA family transcriptional regulator, biotin operon repressor / biotin---[acetyl-CoA-carboxylase] ligase: DRW48_15380.
* Biotinyl-5'-AMP => Holo-[carboxylase]. Biotinyl-5'-AMP + Apo-[carboxylase] <=> AMP + Holo-[carboxylase] (R05145, EC 6.3.4.15). Catalysed by BirA family transcriptional regulator, biotin operon repressor / biotin---[acetyl-CoA-carboxylase] ligase: DRW48_15380.

Modules complete in this genome
* Biotin biosynthesis, pimeloyl-ACP/CoA => biotin (M00123)
